Fatty acid biosynthesis in Kaistella haifensis DSM 19056

Class: Lipid metabolism. Proteins placed by automatic annotation (unreviewed entries).

Member: beta-ketoacyl-[acyl-carrier-protein] synthase III (EC 2.3.1.180). Genes: fabH (AP75_04165, A0A246BB06)
  malonyl-[ACP] + acetyl-CoA + H(+) = 3-oxobutanoyl-[ACP] + CO2 + CoA [RHEA:12080]
Member: 3-oxoacyl-[acyl-carrier-protein] reductase (EC 1.1.1.100). Genes: AP75_06330 (A0A246B9X6)
  a (3R)-hydroxyacyl-[ACP] + NADP(+) = a 3-oxoacyl-[ACP] + NADPH + H(+) [RHEA:17397]
Member: beta-ketoacyl-[acyl-carrier-protein] synthase I (EC 2.3.1.41); beta-ketoacyl-[acyl-carrier-protein] synthase II (EC 2.3.1.179). Genes: AP75_09555 (A0A246B8P4)
  a fatty acyl-[ACP] + malonyl-[ACP] + H(+) = a 3-oxoacyl-[ACP] + holo-[ACP] + CO2 [RHEA:22836]
  (9Z)-hexadecenoyl-[ACP] + malonyl-[ACP] + H(+) = 3-oxo-(11Z)-octadecenoyl-[ACP] + holo-[ACP] + CO2 [RHEA:55040]
Other members. Genes: acpP (AP75_09560, A0A246B8M1), AP75_00245 (A0A246BCK7)
